Riboflavin metabolism in Muribaculaceae bacterium sp5 (metagenomic species pangenome msp_0476)
Subsystem of Gut microbiome atlas model msp_0476, a genome-scale metabolic model of Muribaculaceae bacterium sp5 (metagenomic species pangenome msp_0476). It holds 11 reactions.
The model file names no subsystems; reactions are grouped by the subsystem or pathway that their identifiers have in BiGG, VMH, KEGG or MetaCyc, so a group may be only a fragment of its pathway.

1. GTP 7,8-8,9-dihydrolase (pyrophosphate-forming), EC 3.5.4.25
   3 H2O + GTP → PPi + Formate + H+ + 2,5-Diamino-6-(5'-phosphoribosylamino)-4-pyrimidineone  (cytosol)

2. 2,5-Diamino-6-hydroxy-4-(5-phosphoribosylamino)-pyrimidine, EC 3.5.4.26
   H2O + H+ + 2,5-Diamino-6-(5'-phosphoribosylamino)-4-pyrimidineone → NH3 + 5-Amino-6--5-phosphoribosylaminouracil  (cytosol)

3. 5-amino-6-(5-phosphoribitylamino)uracil:NADP+ 1'-oxidoreductase, EC 1.1.1.193
   NADPH + H+ + 5-Amino-6--5-phosphoribosylaminouracil → NADP + 5-Amino-6--5-phosphoribitylaminouracil  (cytosol)

4. pyrimidine phosphatase, EC 3.1.3.-
   H2O + 5-Amino-6--5-phosphoribitylaminouracil → Phosphate + H+ + 4--1-D-Ribitylamino-5-aminouracil  (cytosol)

5. 6,7-Dimethyl-8-(1-D-ribityl)lumazine:6,7-dimethyl-8-(1-D-ribityl), EC 2.5.1.9
   4--1-D-Ribitylamino-5-aminouracil + 3-4-dihydroxy-2-butanone4-phosphate ⇌ 2 H2O + Phosphate + H+ + 6-7-Dimethyl-8--1-D-ribityllumazine  (cytosol)

6. 6,7-Dimethyl-8-(1-D-ribityl)lumazine:6,7-dimethyl-8-(1-D-ribityl), EC 2.5.1.9
   2 6-7-Dimethyl-8--1-D-ribityllumazine → Riboflavin + 4--1-D-Ribitylamino-5-aminouracil  (cytosol)

7. ATP:riboflavin 5'-phosphotransferase, EC 2.7.1.26
   ATP + Riboflavin → ADP + FMN  (cytosol)

8. FAD nucleotidohydrolase, EC 3.6.1.9, 3.6.1.18
   AMP + FMN → H2O + FAD  (cytosol)

9. ATP:FMN adenylyltransferase, EC 2.7.7.2
   ATP + FMN → PPi + FAD  (cytosol)

10. Riboflavin-5-phosphate phosphohydrolase (acid optimum), EC 3.1.3.2
   H2O + FMN → Phosphate + H+ + Riboflavin  (cytosol)

11. 3,4-Dihydroxy-2-butanone 4-phosphate synthase, EC 4.1.99.12
   D-Ribulose5-phosphate → Formate + H+ + 3-4-dihydroxy-2-butanone4-phosphate  (cytosol)